Pathway: Nucleotide excision repair - Martelella lutilitoris
KEGG pathway mlut03420
Organism: Martelella lutilitoris (Prokaryotes > Bacteria > Alphaproteobacteria > Martelella)
Derived from the reference map by orthology, which does not show that the pathway is active here.
Class: Genetic Information Processing > Replication and repair

## Genes
- mfd (JET14_09740): transcription-repair coupling factor [K03723; EC 5.6.2.4]
- uvrA (JET14_09785): excinuclease ABC subunit UvrA [K03701]
- uvrB (JET14_09970): excinuclease ABC subunit UvrB [K03702]
- uvrC (JET14_12385): excinuclease ABC subunit UvrC [K03703]
- JET14_10925: ATP-dependent helicase [K03657; EC 5.6.2.4]
- JET14_14880: UvrD-helicase domain-containing protein [K03657; EC 5.6.2.4]
- polA (JET14_01230): DNA polymerase I [K02335; EC 2.7.7.7]
- ligA (JET14_07135): NAD-dependent DNA ligase LigA [K01972; EC 6.5.1.2]
